Lactobacillus acidifarinae DSM 19394 (Tjmoutinho/Lactobacillus): Geraniol degradation
Organism: Levilactobacillus acidifarinae DSM 19394 = JCM 15949
4 reactions and 2 genes.
The model file names no subsystems; reactions are grouped by the subsystem or pathway that their identifiers have in BiGG, VMH, KEGG or MetaCyc, so a group may be only a fragment of its pathway.

- H2O + NAD + Geranial ⇌ NADH + 2 H+ + Geranic acid in the cytosol. rxn07875 (EC 1.2.1.-, 1.2.1.86), encoded by 1423715_._3_._peg_._954.
- H2O + NAD + (R)-(+)-Citronellal ⇌ NADH + 2 H+ + Citronellate in the cytosol. rxn07876 (EC 1.2.1.-), encoded by 1423715_._3_._peg_._954.
- H2O + NAD + (S)-(-)-Citronellal ⇌ NADH + 2 H+ + Citronellate in the cytosol. rxn07885 (EC 1.2.1.-), encoded by 1423715_._3_._peg_._954.
- NAD + 3-Hydroxy-5-methylhex-4-enoyl-CoA ⇌ NADH + H+ + 5-Methyl-3-oxo-4-hexenoyl-CoA in the cytosol. 3-hydroxy-5-methylhex-4-enoyl-CoA:NAD+ oxidoreductase (EC 1.1.1.35), encoded by 1423715_._3_._peg_._2610.

Genes: 1423715_._3_._peg_._954, 1423715_._3_._peg_._2610